16bestgem Dictyota dichotoma MALE: tRNA methylation (yeast)
Organism: Dictyota dichotoma
14 reactions and 26 genes.

1. S-adenosyl-L-methionine:tRNA (cytosine34-C5)-methyltransferase
   S-adenosyl-L-methionine + a cytosine34 in tRNA precursor -> S-adenosyl-L-homocysteine + a 5 methylcytosine34 in tRNA precursor + H+  (cytosol)
   Genes: (D_dichotoma_M_contig98_20461_1) or (D_dichotoma_M_contig375_12519_1) or (D_dichotoma_M_contig90_19759_1) or (D_dichotoma_M_contig98_20463_1) or (D_dichotoma_M_contig2396_8167_1) or (D_dichotoma_M_contig164_4444_1) or (D_dichotoma_M_contig98_20464_1 and D_dichotoma_M_contig98_20463_1 and D_dichotoma_M_contig98_20461_1 and D_dichotoma_M_contig98_20462_1) or (D_dichotoma_M_contig98_20464_1) or (D_dichotoma_M_contig98_20464_1 and D_dichotoma_M_contig98_20463_1)

2. S-adenosyl-L-methionine:tRNA (cytosine-C5)-methyltransferase
   S-adenosyl-L-methionine + a cytosine40 in tRNA precursor -> S-adenosyl-L-homocysteine + a 5 methylcytosine40 in tRNA precursor + H+  (cytosol)
   Genes: (D_dichotoma_M_contig164_4444_1) or (D_dichotoma_M_contig90_19759_1) or (D_dichotoma_M_contig375_12519_1) or (D_dichotoma_M_contig2396_8167_1)

3. S-adenosyl-L-methionine:tRNA (cytosine-C5)-methyltransferase
   S-adenosyl-L-methionine + a cytosine48 in tRNA -> S-adenosyl-L-homocysteine + a 5-methylcytosine48 in tRNA + H+  (cytosol)
   Genes: (D_dichotoma_M_contig90_19759_1) or (D_dichotoma_M_contig2396_8167_1) or (D_dichotoma_M_contig375_12519_1) or (D_dichotoma_M_contig164_4444_1)

4. S-adenosyl-L-methionine:tRNA (cytosine-C5)-methyltransferase
   S-adenosyl-L-methionine + a cytosine49 in tRNA -> S-adenosyl-L-homocysteine + a 5-methylcytosine49 in tRNA + H+  (cytosol)
   Genes: (D_dichotoma_M_contig90_19759_1) or (D_dichotoma_M_contig2396_8167_1) or (D_dichotoma_M_contig375_12519_1) or (D_dichotoma_M_contig164_4444_1)

5. S-adenosyl-L-methionine:tRNA (cytidine32/guanosine34-2'-O)-methyltransferase
   S-adenosyl-L-methionine + a guanosine34 in tRNA -> a 2'-O-methylguanosine34 in tRNA + S-adenosyl-L-homocysteine + H+  (cytosol)
   Genes: D_dichotoma_M_contig1292_2232_1

6. N(2),N(2)-dimethylguanosine tRNA methyltransferase
   S-adenosyl-L-methionine + a guanine10 in tRNA -> an N2-methylguanine10 in tRNA + S-adenosyl-L-homocysteine + H+  (cytosol)
   Genes: (D_dichotoma_M_contig498_15219_1) or (D_dichotoma_M_contig1470_3403_1) or (D_dichotoma_M_contig2083_6775_1) or (D_dichotoma_M_contig1544_3834_1) or (D_dichotoma_M_contig688_17751_1)

7. S-adenosyl-L-methionine:tRNA (guanine26-N2)-dimethyltransferase
   S-adenosyl-L-methionine + a guanine26 in tRNA -> an N2-methylguanine26 in tRNA + S-adenosyl-L-homocysteine + H+  (cytosol)
   Genes: (D_dichotoma_M_contig61_16988_1) or (D_dichotoma_M_contig3786_12595_1) or (D_dichotoma_M_contig3786_12595_1 and D_dichotoma_M_contig61_16988_1) or (D_dichotoma_M_contig3712_12448_1)

8. S-adenosyl-L-methionine:tRNA (guanine26-N2)-dimethyltransferase
   S-adenosyl-L-methionine + an N2-methylguanine26 in tRNA -> an N2dimethylguanine26 in tRNA + H+ + S-adenosyl-L-homocysteine  (cytosol)
   Genes: (D_dichotoma_M_contig61_16988_1) or (D_dichotoma_M_contig3786_12595_1) or (D_dichotoma_M_contig3786_12595_1 and D_dichotoma_M_contig61_16988_1) or (D_dichotoma_M_contig3712_12448_1)

9. ABH8
   S-adenosyl-L-methionine + a carboxymethyluridine34 in tRNA -> a 5-(2-methoxy-2-oxoethyl)uridine34 in tRNA + S-adenosyl-L-homocysteine  (cytosol)
   Genes: (D_dichotoma_M_contig287_9905_1) or (D_dichotoma_M_contig803_18892_1) or (D_dichotoma_M_contig518_15626_1) or (D_dichotoma_M_contig518_15626_1 and D_dichotoma_M_contig803_18892_1)

10. Gcd10p-Gcd14p
   S-adenosyl-L-methionine + an adenine58 in tRNA -> S-adenosyl-L-homocysteine + an N1-methyladenine58 in tRNA + H+  (cytosol)
   Genes: (D_dichotoma_M_contig1463_3371_1) or (D_dichotoma_M_contig1922_5881_1) or (D_dichotoma_M_contig145_3290_1)

11. S-adenosyl-L-methionine:tRNAPro/His/Gly(GCC) (cytidine/adenosine4-2'-O)-methyltransferase
   S-adenosyl-L-methionine + a cytidine4 in tRNAPro -> S-adenosyl-L-homocysteine + a 2'-O-methylcytidine4 in tRNAPro + H+  (cytosol)
   Genes: (D_dichotoma_M_contig1544_3834_1) or (D_dichotoma_M_contig931_20056_1) or (D_dichotoma_M_contig34_11587_1)

12. S-adenosyl-L-methionine:tRNAPro/His/Gly(GCC) (cytidine/adenosine4-2'-O)-methyltransferase
   S-adenosyl-L-methionine + a cytidine4 in tRNAGly -> S-adenosyl-L-homocysteine + a 2'-O-methylcytidine4 in tRNAGly (GCC) + H+  (cytosol)
   Genes: (D_dichotoma_M_contig1544_3834_1) or (D_dichotoma_M_contig931_20056_1) or (D_dichotoma_M_contig34_11587_1)

13. S-adenosyl-L-methionine:tRNAPro/His/Gly(GCC) (cytidine/adenosine4-2'-O)-methyltransferase
   S-adenosyl-L-methionine + an adenosine4 in tRNAHis -> S-adenosyl-L-homocysteine + a 2'-O-methyladenosine4 in tRNAHis + H+  (cytosol)
   Genes: (D_dichotoma_M_contig931_20056_1) or (D_dichotoma_M_contig1544_3834_1) or (D_dichotoma_M_contig34_11587_1)

14. RXN-14517
   S-adenosyl-L-methionine + guanine37 in tRNAPhe -> an N1-methylguanine37 in tRNAPhe + S-adenosyl-L-homocysteine + H+  (cytosol)
   Genes: D_dichotoma_M_contig369_12379_1

Genes: D_dichotoma_M_contig98_20461_1, D_dichotoma_M_contig375_12519_1, D_dichotoma_M_contig90_19759_1, D_dichotoma_M_contig98_20463_1, D_dichotoma_M_contig2396_8167_1, D_dichotoma_M_contig164_4444_1, D_dichotoma_M_contig98_20464_1, D_dichotoma_M_contig98_20462_1, D_dichotoma_M_contig1292_2232_1, D_dichotoma_M_contig498_15219_1, D_dichotoma_M_contig1470_3403_1, D_dichotoma_M_contig2083_6775_1, D_dichotoma_M_contig1544_3834_1, D_dichotoma_M_contig688_17751_1, D_dichotoma_M_contig61_16988_1, D_dichotoma_M_contig3786_12595_1, D_dichotoma_M_contig3712_12448_1, D_dichotoma_M_contig287_9905_1, D_dichotoma_M_contig803_18892_1, D_dichotoma_M_contig518_15626_1, D_dichotoma_M_contig1463_3371_1, D_dichotoma_M_contig1922_5881_1, D_dichotoma_M_contig145_3290_1, D_dichotoma_M_contig931_20056_1, D_dichotoma_M_contig34_11587_1, D_dichotoma_M_contig369_12379_1